MapMan bin: Co-factor and vitamine metabolism > pantothenate > dephospho-CoA kinase (DPCK)
Species: Physcomitrium patens
Database: MapMan bin assignment (MapMan 3, cosmoss V1.6)
Identifier: 18.4.9
Parent bin: Co-factor and vitamine metabolism > pantothenate

Genes assigned to this bin (1):
- Pp1s30_37V6.1
